Organism: Perkinsus marinus ATCC 50983. Proteins placed by automatic annotation (unreviewed entries).

Sub-pathway: L-homoserine from L-aspartate
Step 1 of 3: aspartate kinase (EC 2.7.2.4). Genes: Pmar_PMAR026926 (C5LXT8), Pmar_PMAR004133 (C5LZJ0)
  L-aspartate + ATP = 4-phospho-L-aspartate + ADP [RHEA:23776]

Sub-pathway: L-methionine from L-homocysteine (MetH route)
Step 1 of 1: methionine synthase (EC 2.1.1.13). Genes: Pmar_PMAR026737 (C5K5V1), Pmar_PMAR025422 (C5KDF9)
  (6S)-5-methyl-5,6,7,8-tetrahydrofolate + L-homocysteine = (6S)-5,6,7,8-tetrahydrofolate + L-methionine [RHEA:11172]

Not placed at a step:
Other members. Genes: Pmar_PMAR003950 (C5L870), Pmar_PMAR017058 (C5LSF9)

Pathway: L-methionine biosynthesis via de novo pathway (amino-acid biosynthesis) in Perkinsus marinus ATCC 50983.
